Target: Sv2b
Organism: Mus musculus (translated from human by orthology)
Identifier: Q8BG39
Protein name: Synaptic vesicle glycoprotein 2B

Regulation collected from pathway and interaction resources:
- Syt1 (Synaptotagmin-1) acts on Sv2b [Cellinker, HPRD; PMID 15466855]
- Signalling regulators without a cited paper, each activates Sv2b: Lama1, Lama2, Lama4, Lama5, Lamb1, Lamb2, Lamb3, Lamc1, Lamc2, Lamc3 [CellChatDB, Wang]